A KEGG organism pathway
Organism: Sulfurospirillum sp. 1612 (Prokaryotes > Bacteria > Campylobacterota > Sulfurospirillum)
Derived from the reference map by orthology, which does not show that the pathway is active here.
Only part of this genome's gene assignments is listed here.

Reactions
  D-Ornithine <=> 5-Amino-2-oxopentanoic acid. D-Ornithine + 2-Oxo acid <=> 5-Amino-2-oxopentanoic acid + D-Amino acid (R02459, EC 2.6.1.21). Catalysed by D-alanine transaminase: dat (SFB89_09380).
  D-Arginine <=> 5-Guanidino-2-oxopentanoate. D-Arginine + 2-Oxo acid <=> 5-Guanidino-2-oxopentanoate + D-Amino acid (R02924, EC 2.6.1.21). Catalysed by D-alanine transaminase: dat.
  D-Alanine <=> Pyruvate. D-Alanine + 2-Oxoglutarate <=> Pyruvate + D-Glutamate (R01148, EC 2.6.1.21). Catalysed by D-alanine transaminase: dat.
  D-Alanine <=> Pyruvate. D-Amino acid + Pyruvate <=> 2-Oxo acid + D-Alanine (R01344, EC 2.6.1.21). Catalysed by D-alanine transaminase: dat.
  D-Glutamine => D-Glutamate. D-Glutamine + H2O <=> D-Glutamate + Ammonia (R01579, EC 3.5.1.2). Catalysed by phosphoribosylformylglycinamidine synthase subunit PurQ / glutaminase: purQ (SFB89_04390).
  D-Glutamate => UDP-N-acetylmuramoyl-L-alanyl-D-glutamate. ATP + UDP-N-acetylmuramoyl-L-alanine + D-Glutamate <=> ADP + Orthophosphate + UDP-N-acetylmuramoyl-L-alanyl-D-glutamate (R02783, EC 6.3.2.9). Catalysed by UDP-N-acetylmuramoylalanine--D-glutamate ligase: murD (SFB89_09955).
  D-Phenylalanine <=> Phenylpyruvate. D-Phenylalanine + 2-Oxoglutarate <=> Phenylpyruvate + D-Glutamate (R01582, EC 2.6.1.21). Catalysed by D-alanine transaminase: dat.
  LL-2,6-Diaminoheptanedioate <=> meso-2,6-Diaminoheptanedioate (R02735, EC 5.1.1.7). Catalysed by diaminopimelate epimerase: dapF (SFB89_00335).
  meso-2,6-Diaminoheptanedioate => L-Lysine. meso-2,6-Diaminoheptanedioate <=> L-Lysine + CO2 (R00451, EC 4.1.1.20). Catalysed by diaminopimelate decarboxylase: lysA (SFB89_01930).
  D-Lysine => 6-Amino-2-oxohexanoate. D-Lysine + 2-Oxo acid <=> 6-Amino-2-oxohexanoate + D-Amino acid (R02851, EC 2.6.1.21). Catalysed by D-alanine transaminase: dat.

Name of this pathway: D-Amino acid metabolism - Sulfurospirillum sp. 1612
KEGG pathway sulu00470
Class: Metabolism > Metabolism of other amino acids
